Pathway: Inositol phosphate metabolism - Leptolyngbya sp. NIES-3755
KEGG pathway len00562
Organism: Leptolyngbya sp. NIES-3755 (Prokaryotes > Bacteria > Cyanobacteriota > Leptolyngbya)
The steps and any description are KEGG's general ones. This genome's genes are matched to them by orthology.
Class: Metabolism > Carbohydrate metabolism

[Reactions]
- 1D-myo-Inositol 3-phosphate => myo-Inositol. 1D-myo-Inositol 3-phosphate + H2O <=> myo-Inositol + Orthophosphate (R01187, EC 3.1.3.25). Catalysed by myo-inositol-1(or 4)-monophosphatase: LEP3755_60150, LEP3755_06870.
- Inositol 1-phosphate => myo-Inositol. Inositol 1-phosphate + H2O <=> myo-Inositol + Orthophosphate (R01185, EC 3.1.3.25). Catalysed by myo-inositol-1(or 4)-monophosphatase: LEP3755_60150, LEP3755_06870.
- 3-Oxopropanoate => Acetyl-CoA. 3-Oxopropanoate + CoA + NAD+ <=> Acetyl-CoA + CO2 + NADH + H+ (R00705, EC 1.2.1.18, 1.2.1.27). Catalysed by malonate-semialdehyde dehydrogenase (acetylating) / methylmalonate-semialdehyde dehydrogenase: LEP3755_42470.
- 3-Oxopropanoate => Acetyl-CoA. 3-Oxopropanoate + CoA + NADP+ <=> Acetyl-CoA + CO2 + NADPH + H+ (R00706, EC 1.2.1.18). Catalysed by malonate-semialdehyde dehydrogenase (acetylating) / methylmalonate-semialdehyde dehydrogenase: LEP3755_42470.
- Glycerone phosphate => D-Glyceraldehyde 3-phosphate. D-Glyceraldehyde 3-phosphate <=> Glycerone phosphate (R01015, EC 5.3.1.1). Catalysed by triosephosphate isomerase (TIM): LEP3755_34640.
- myo-Inositol 4-phosphate => myo-Inositol. myo-Inositol 4-phosphate + H2O <=> myo-Inositol + Orthophosphate (R01186, EC 3.1.3.25). Catalysed by myo-inositol-1(or 4)-monophosphatase: LEP3755_60150, LEP3755_06870.
